L-lysine fermentation to acetate and butanoate in Chrysoparadoxa australica
Subsystem of phaeogem Chrysoparadoxa australica, a genome-scale metabolic model of Chrysoparadoxa australica. It holds 4 reactions and 38 genes.

1. ATP:acetate phosphotransferase (ACETATEKIN-RXN)
   ATP + acetate <=> ADP + acetyl phosphate  (cytosol)
   Genes: (C_australica_Contig_3010_2_1 and C_australica_Contig_5778_1_1) or (C_australica_Contig_183_17_1)

2. Acetyl-CoA:orthophosphate acetyltransferase (PHOSACETYLTRANS-RXN)
   phosphate + acetyl-CoA <=> acetyl phosphate + coenzyme A  (cytosol)
   Genes: (C_australica_Contig_601_5_4) or (C_australica_Contig_165_7_13) or (C_australica_Contig_21397_1_1) or (C_australica_Contig_10396_1_1)

3. Acetyl-CoA:acetyl-CoA C-acetyltransferase (ACETYL-COA-ACETYLTRANSFER-RXN)
   2 acetyl-CoA <=> acetoacetyl-CoA + coenzyme A  (cytosol)
   Genes: (C_australica_Contig_215_13_1) or (C_australica_Contig_6706_1_1 and C_australica_Contig_3099_2_1) or (C_australica_Contig_390_4_5) or (C_australica_Contig_88_1_8) or (C_australica_Contig_6524_1_1) or (C_australica_Contig_2053_3_1 and C_australica_Contig_1035_2_1 and C_australica_Contig_9792_2_1 and C_australica_Contig_17513_1_1 and C_australica_Contig_8761_1_1) or (C_australica_Contig_6706_1_1) or (C_australica_Contig_2053_3_1 and C_australica_Contig_1035_2_1 and C_australica_Contig_9792_2_1 and C_australica_Contig_17513_1_1 and C_australica_Contig_8761_1_1 and C_australica_Contig_383_8_1) or (C_australica_Contig_9792_2_1) or (C_australica_Contig_2937_1_1) or (C_australica_Contig_395_11_1) or (C_australica_Contig_4320_1_1) or (C_australica_Contig_10861_1_1) or (C_australica_Contig_643_1_2) or (C_australica_Contig_9057_1_1) or (C_australica_Contig_390_1_2) or (C_australica_Contig_88_1_8 and C_australica_Contig_9499_1_1) or (C_australica_Contig_15505_2_1 and C_australica_Contig_395_11_1) or (C_australica_Contig_2296_2_1) or (C_australica_Contig_9792_1_1) or (C_australica_Contig_2802_2_1) or (C_australica_Contig_1035_1_1) or (C_australica_Contig_8201_1_1) or (C_australica_Contig_2177_2_1) or (C_australica_Contig_4090_1_1)

4. R125-RXN
   (S)-5-amino-3-oxohexanoate + acetyl-CoA <=> (S)-3-aminobutanoyl-CoA + acetoacetate  (cytosol)
   Genes: C_australica_Contig_7473_1_1 and C_australica_Contig_3786_1_1 and C_australica_Contig_8018_1_1

Genes: C_australica_Contig_3010_2_1, C_australica_Contig_5778_1_1, C_australica_Contig_183_17_1, C_australica_Contig_215_13_1, C_australica_Contig_6706_1_1, C_australica_Contig_3099_2_1, C_australica_Contig_390_4_5, C_australica_Contig_88_1_8, C_australica_Contig_6524_1_1, C_australica_Contig_2053_3_1, C_australica_Contig_1035_2_1, C_australica_Contig_9792_2_1, C_australica_Contig_17513_1_1, C_australica_Contig_8761_1_1, C_australica_Contig_383_8_1, C_australica_Contig_2937_1_1, C_australica_Contig_395_11_1, C_australica_Contig_4320_1_1, C_australica_Contig_10861_1_1, C_australica_Contig_643_1_2, C_australica_Contig_9057_1_1, C_australica_Contig_390_1_2, C_australica_Contig_9499_1_1, C_australica_Contig_15505_2_1, C_australica_Contig_2296_2_1, C_australica_Contig_9792_1_1, C_australica_Contig_2802_2_1, C_australica_Contig_1035_1_1, C_australica_Contig_8201_1_1, C_australica_Contig_2177_2_1, C_australica_Contig_4090_1_1, C_australica_Contig_601_5_4, C_australica_Contig_165_7_13, C_australica_Contig_21397_1_1, C_australica_Contig_10396_1_1, C_australica_Contig_7473_1_1, C_australica_Contig_3786_1_1, C_australica_Contig_8018_1_1